CDP-diacylglycerol biosynthesis in Pontimonas salivibrio

Class: Phospholipid metabolism. Proteins placed by automatic annotation (unreviewed entries).

Sub-pathway: CDP-diacylglycerol from sn-glycerol 3-phosphate
Step 3 of 3: phosphatidate cytidylyltransferase (EC 2.7.7.41). Genes: C3B54_11609 (A0A2L2BPL8)
  a 1,2-diacyl-sn-glycero-3-phosphate + CTP + H(+) = a CDP-1,2-diacyl-sn-glycerol + diphosphate [RHEA:16229]
